Organism: Cannabis sativa. Proteins placed by automatic annotation (unreviewed entries).

Member: glucose-1-phosphate adenylyltransferase (EC 2.7.7.27). Genes: G4B88_008340 (A0A7J6DVR6), evm.TU.01.2933 (A0A7J6DWY0), G4B88_025261 (A0A7J6DZY6), G4B88_026097 (A0A7J6EDK1), G4B88_029160 (A0A7J6F0G2), LOC115712818 (A0A803PC98), evm.TU.07.1326 (A0A803Q280), LOC115699566 (A0A803QIF1)
  alpha-D-glucose 1-phosphate + ATP + H(+) = ADP-alpha-D-glucose + diphosphate [RHEA:12120]
Member: starch synthase (EC 2.4.1.21). Genes: G4B88_009363 (A0A7J6E615), G4B88_022677 (A0A7J6FPB0), G4B88_031125 (A0A7J6GUF8), G4B88_015644 (A0A7J6H677), G4B88_024435 (A0A7J6H7K5), G4B88_023669 (A0A7J6HVR7), G4B88_017638 (A0A7J6I474), evm.TU.03.161 (A0A803P5Z2), evm.TU.04.1537 (A0A803PDI3), evm.TU.09.1559 (A0A803QEU2), LOC115701518 (A0A803QMG7), LOC115716397 (A0AB40E851)
  [(1->4)-alpha-D-glucosyl](n) + ADP-alpha-D-glucose = [(1->4)-alpha-D-glucosyl](n+1) + ADP + H(+) [RHEA:18189]
Other members. Genes: G4B88_007903 (A0A7J6DM24), G4B88_013770 (A0A7J6F702), G4B88_030968 (A0A7J6GMF8), G4B88_006584 (A0A7J6H331), G4B88_008978 (A0A7J6HPE0), G4B88_021059 (A0A7J6HXX4), evm.TU.01.2132 (A0A803NJV8), LOC115704971 (A0A803NTQ4), evm.TU.02.1470 (A0A803NTR4), LOC115715608 (A0A803PPB6), evm.TU.07.1764 (A0A803Q3T8), LOC115702270 (A0A803QST5)

Pathway: starch biosynthesis (glycan biosynthesis) in Cannabis sativa.
